Organism: Mus musculus (translated from human by orthology)
Evidence: text mining, prediction, high-throughput screens or automatic expansion of pathway diagrams; not curated as such by hand

Text-mined or predicted regulation:
Transcription factors without a cited paper, each regulates transcription of [this gene product]: Cebpa [PAZAR, DoRothEA confidence D]

Target: Erlec1
Identifier: Q8VEH8
Protein name: Endoplasmic reticulum lectin 1